Iron-sulfur cluster biosynthesis in Pontibacter mangrovi

Class: Cofactor biosynthesis. Proteins placed by automatic annotation (unreviewed entries).

Member: cysteine desulfurase (EC 2.8.1.7). Genes: iscS (FJM65_16295, A0A501W431)
  (sulfur carrier)-H + L-cysteine = (sulfur carrier)-SH + L-alanine [RHEA:43892]
